Myo-inositol biosynthesis in Ifrita kowaldi

Class: Polyol metabolism. Proteins placed by automatic annotation (unreviewed entries).

Sub-pathway: myo-inositol from D-glucose 6-phosphate
Step 1 of 2: inositol-3-phosphate synthase (EC 5.5.1.4). Genes: Isyna1a (IFRKOW_R14733, A0A7K6Q6Q2)
  D-glucose 6-phosphate = 1D-myo-inositol 3-phosphate [RHEA:10716]
Step 2 of 2: inositol-phosphate phosphatase (EC 3.1.3.25). Genes: Impa2 (IFRKOW_R00118, A0A7K6P9C7)
  a myo-inositol phosphate + H2O = myo-inositol + phosphate [RHEA:24056]

Not placed at a step:
Other members. Genes: Impa1 (IFRKOW_R14053, A0A7K6P5P9)
